Organism: Amaricoccus solimangrovi. Proteins placed by automatic annotation (unreviewed entries).

Sub-pathway: CO(2) and formate from oxalate
Step 1 of 2: formyl-CoA transferase (EC 2.8.3.16). Genes: frc (FJM51_15990, A0A501WHT9), frc (FJM51_15970, A0A501WLA5)
  formyl-CoA + oxalate = oxalyl-CoA + formate [RHEA:16545]

Pathway: oxalate degradation (metabolic intermediate degradation) in Amaricoccus solimangrovi.
